LPS core biosynthesis in Zemynaea arenosa

Class: Bacterial outer membrane biogenesis. Proteins placed by automatic annotation (unreviewed entries).

Member: lipid IVA 3-deoxy-D-manno-octulosonic acid transferase (EC 2.4.99.12). Genes: E4L96_11255 (A0A4Y9SHB3)
  lipid IVA (E. coli) + CMP-3-deoxy-beta-D-manno-octulosonate = alpha-Kdo-(2->6)-lipid IVA (E. coli) + CMP + H(+) [RHEA:28066]
